# RNA processing > pre-mRNA splicing > U2-type-intron-specific major spliceosome > U2 small nuclear ribonucleoprotein particle (snRNP) > splicing factor 3B complex > component SF3B5

Organism: Ceratophyllum demersum
Source: MapMan bin assignment (PLAZA 5.0)

Genes assigned to this bin (2):
- CDE06G2823
- CDE02G4280

Identifier: 16.2.1.2.4.5
Parent bin: RNA processing > pre-mRNA splicing > U2-type-intron-specific major spliceosome > U2 small nuclear ribonucleoprotein particle (snRNP) > splicing factor 3B complex
